Zpz_sc00232.1.g00450.1.am.mk targets (part 4 of 15)
Zoysia pacifica, PlantRegMap

Genes with the motif in their promoter, continued:
Zpz_sc00234.1.g00320.1.sm.mkhc, Zpz_sc00234.1.g00360.1.sm.mkhc, Zpz_sc00234.1.g00440.1.sm.mk, Zpz_sc00234.1.g00450.1.sm.mk, Zpz_sc00234.1.g00470.1.sm.mkhc, Zpz_sc00234.1.g00500.1.sm.mkhc, Zpz_sc00234.1.g00510.1.es.mkhc, Zpz_sc00234.1.g00520.1.sm.mkhc, Zpz_sc00234.1.g00540.1.sm.mkhc, Zpz_sc00235.1.g00160.1.am.mk, Zpz_sc00235.1.g00350.1.sm.mk, Zpz_sc00235.1.g00420.1.am.mk, Zpz_sc00235.1.g00430.1.sm.mk, Zpz_sc00235.1.g00510.1.sm.mkhc, Zpz_sc00235.1.g00540.1.am.mkhc, Zpz_sc00236.1.g00200.1.sm.mkhc, Zpz_sc00236.1.g00290.1.am.mk, Zpz_sc00236.1.g00300.1.sm.mk, Zpz_sc00236.1.g00480.1.sm.mkhc, Zpz_sc00237.1.g00120.1.sm.mkhc, Zpz_sc00237.1.g00210.1.am.mk, Zpz_sc00237.1.g00260.1.am.mk, Zpz_sc00237.1.g00270.1.am.mk, Zpz_sc00237.1.g00400.1.am.mk, Zpz_sc00237.1.g00430.1.am.mk,
Zpz_sc00237.1.g00560.1.am.mk, Zpz_sc00237.1.g00570.1.am.mk, Zpz_sc00237.1.g00590.1.sm.mkhc, Zpz_sc00237.1.g00600.1.am.mk, Zpz_sc00237.1.g00610.1.am.mk, Zpz_sc00237.1.g00680.1.am.mk, Zpz_sc00237.1.g00710.1.sm.mkhc, Zpz_sc00238.1.g00060.1.sm.mkhc, Zpz_sc00238.1.g00140.1.sm.mkhc, Zpz_sc00238.1.g00240.1.am.mk, Zpz_sc00238.1.g00260.1.am.mk, Zpz_sc00238.1.g00290.1.sm.mkhc, Zpz_sc00238.1.g00380.1.sm.mkhc, Zpz_sc00238.1.g00550.1.sm.mk, Zpz_sc00239.1.g00020.1.sm.mk, Zpz_sc00239.1.g00060.1.am.mk, Zpz_sc00239.1.g00120.1.sm.mk, Zpz_sc00239.1.g00150.1.sm.mkhc, Zpz_sc00239.1.g00190.1.sm.mkhc, Zpz_sc00239.1.g00200.1.sm.mkhc, Zpz_sc00239.1.g00230.1.sm.mkhc, Zpz_sc00239.1.g00240.1.am.mk, Zpz_sc00239.1.g00310.1.sm.mk, Zpz_sc00239.1.g00340.1.sm.mkhc, Zpz_sc00239.1.g00380.1.sm.mkhc,
Zpz_sc00239.1.g00420.1.am.mk, Zpz_sc00240.1.g00010.1.am.mk, Zpz_sc00240.1.g00020.1.am.mk, Zpz_sc00240.1.g00030.1.am.mk, Zpz_sc00240.1.g00050.1.sm.mkhc, Zpz_sc00240.1.g00100.1.sm.mkhc, Zpz_sc00240.1.g00200.1.sm.mk, Zpz_sc00240.1.g00220.1.sm.mk, Zpz_sc00240.1.g00260.1.am.mk, Zpz_sc00240.1.g00420.1.am.mk, Zpz_sc00241.1.g00010.1.am.mk, Zpz_sc00241.1.g00080.1.am.mk, Zpz_sc00241.1.g00110.1.am.mk, Zpz_sc00241.1.g00130.1.am.mk, Zpz_sc00241.1.g00270.1.sm.mkhc, Zpz_sc00241.1.g00340.1.am.mk, Zpz_sc00241.1.g00380.1.am.mk, Zpz_sc00241.1.g00400.1.sm.mkhc, Zpz_sc00242.1.g00020.1.sm.mk, Zpz_sc00242.1.g00040.1.sm.mk, Zpz_sc00242.1.g00060.1.am.mkhc, Zpz_sc00242.1.g00070.1.am.mkhc, Zpz_sc00242.1.g00080.1.sm.mk, Zpz_sc00242.1.g00140.1.am.mk, Zpz_sc00242.1.g00200.1.sm.mkhc,
Zpz_sc00242.1.g00210.1.sm.mk, Zpz_sc00242.1.g00300.1.sm.mk, Zpz_sc00242.1.g00330.1.sm.mkhc, Zpz_sc00242.1.g00350.1.sm.mk, Zpz_sc00242.1.g00380.1.sm.mkhc, Zpz_sc00242.1.g00390.1.sm.mkhc, Zpz_sc00242.1.g00410.1.sm.mkhc, Zpz_sc00242.1.g00450.1.sm.mkhc, Zpz_sc00242.1.g00460.1.sm.mk, Zpz_sc00242.1.g00470.1.am.mk, Zpz_sc00242.1.g00520.1.sm.mk, Zpz_sc00243.1.g00100.1.am.mk, Zpz_sc00243.1.g00110.1.am.mk, Zpz_sc00243.1.g00170.1.am.mkhc, Zpz_sc00243.1.g00180.1.sm.mk, Zpz_sc00243.1.g00210.1.sm.mk, Zpz_sc00243.1.g00400.1.am.mk, Zpz_sc00244.1.g00040.1.am.mk, Zpz_sc00244.1.g00180.1.am.mk, Zpz_sc00244.1.g00200.1.am.mk, Zpz_sc00244.1.g00220.1.am.mk, Zpz_sc00244.1.g00240.1.sm.mkhc, Zpz_sc00244.1.g00250.1.sm.mk, Zpz_sc00244.1.g00260.1.am.mk, Zpz_sc00244.1.g00280.1.sm.mk,
Zpz_sc00244.1.g00320.1.sm.mkhc, Zpz_sc00244.1.g00360.1.sm.mkhc, Zpz_sc00244.1.g00400.1.sm.mk, Zpz_sc00244.1.g00410.1.am.mk, Zpz_sc00245.1.g00020.1.am.mk, Zpz_sc00245.1.g00040.1.sm.mkhc, Zpz_sc00245.1.g00050.1.sm.mk, Zpz_sc00245.1.g00100.1.sm.mk, Zpz_sc00245.1.g00110.1.sm.mkhc, Zpz_sc00245.1.g00140.1.sm.mkhc, Zpz_sc00245.1.g00190.1.sm.mkhc, Zpz_sc00245.1.g00200.1.sm.mk, Zpz_sc00245.1.g00210.1.am.mk, Zpz_sc00245.1.g00320.1.sm.mkhc, Zpz_sc00245.1.g00340.1.sm.mk, Zpz_sc00246.1.g00020.1.am.mk, Zpz_sc00246.1.g00190.1.am.mkhc, Zpz_sc00246.1.g00200.1.am.mk, Zpz_sc00246.1.g00240.1.am.mk, Zpz_sc00246.1.g00250.1.am.mk, Zpz_sc00246.1.g00260.1.am.mk, Zpz_sc00246.1.g00270.1.am.mk, Zpz_sc00246.1.g00390.1.sm.mkhc, Zpz_sc00246.1.g00430.1.sm.mkhc, Zpz_sc00246.1.g00440.1.am.mkhc,
Zpz_sc00246.1.g00530.1.am.mk, Zpz_sc00249.1.g00100.1.sm.mkhc, Zpz_sc00249.1.g00130.1.am.mkhc, Zpz_sc00249.1.g00140.1.am.mk, Zpz_sc00250.1.g00120.1.am.mk, Zpz_sc00250.1.g00170.1.sm.mk, Zpz_sc00251.1.g00030.1.sm.mkhc, Zpz_sc00251.1.g00050.1.am.mk, Zpz_sc00251.1.g00080.1.am.mk, Zpz_sc00251.1.g00100.1.am.mk, Zpz_sc00251.1.g00110.1.am.mkhc, Zpz_sc00251.1.g00200.1.sm.mkhc, Zpz_sc00251.1.g00210.1.sm.mkhc, Zpz_sc00251.1.g00220.1.es.mkhc, Zpz_sc00251.1.g00230.1.am.mk, Zpz_sc00251.1.g00240.1.sm.mkhc, Zpz_sc00251.1.g00250.1.am.mkhc, Zpz_sc00251.1.g00270.1.sm.mk, Zpz_sc00251.1.g00310.1.am.mk, Zpz_sc00251.1.g00330.1.sm.mkhc, Zpz_sc00251.1.g00340.1.sm.mk, Zpz_sc00252.1.g00050.1.sm.mkhc, Zpz_sc00252.1.g00080.1.sm.mkhc, Zpz_sc00252.1.g00160.1.sm.mkhc, Zpz_sc00253.1.g00050.1.am.mk,
Zpz_sc00253.1.g00070.1.sm.mk, Zpz_sc00253.1.g00130.1.am.mk, Zpz_sc00253.1.g00220.1.am.mk, Zpz_sc00253.1.g00260.1.am.mk, Zpz_sc00253.1.g00270.1.sm.mkhc, Zpz_sc00253.1.g00290.1.sm.mkhc, Zpz_sc00253.1.g00300.1.am.mk, Zpz_sc00253.1.g00320.1.sm.mkhc, Zpz_sc00253.1.g00370.1.am.mk, Zpz_sc00253.1.g00380.1.sm.mk, Zpz_sc00253.1.g00390.1.sm.mkhc, Zpz_sc00253.1.g00470.1.am.mk, Zpz_sc00254.1.g00120.1.sm.mkhc, Zpz_sc00254.1.g00170.1.sm.mkhc, Zpz_sc00254.1.g00260.1.sm.mkhc, Zpz_sc00254.1.g00300.1.am.mkhc, Zpz_sc00254.1.g00310.1.sm.mk, Zpz_sc00254.1.g00350.1.am.mk, Zpz_sc00255.1.g00030.1.sm.mkhc, Zpz_sc00255.1.g00070.1.sm.mk, Zpz_sc00255.1.g00110.1.sm.mkhc, Zpz_sc00255.1.g00130.1.am.mk, Zpz_sc00255.1.g00150.1.sm.mkhc, Zpz_sc00255.1.g00240.1.am.mk, Zpz_sc00257.1.g00020.1.am.mk,
Zpz_sc00257.1.g00030.1.sm.mk, Zpz_sc00257.1.g00060.1.sm.mk, Zpz_sc00257.1.g00130.1.sm.mk, Zpz_sc00257.1.g00150.1.sm.mkhc, Zpz_sc00257.1.g00180.1.sm.mkhc, Zpz_sc00257.1.g00210.1.am.mkhc, Zpz_sc00257.1.g00220.1.sm.mk, Zpz_sc00257.1.g00270.1.am.mk, Zpz_sc00257.1.g00290.1.sm.mkhc, Zpz_sc00257.1.g00350.1.sm.mkhc, Zpz_sc00257.1.g00430.1.am.mkhc, Zpz_sc00257.1.g00440.1.sm.mk, Zpz_sc00257.1.g00450.1.am.mkhc, Zpz_sc00257.1.g00550.1.am.mk, Zpz_sc00258.1.g00010.1.am.mk, Zpz_sc00258.1.g00020.1.am.mk, Zpz_sc00258.1.g00090.1.sm.mkhc, Zpz_sc00258.1.g00230.1.sm.mkhc, Zpz_sc00258.1.g00270.1.am.mk, Zpz_sc00258.1.g00280.1.sm.mk, Zpz_sc00258.1.g00400.1.am.mk, Zpz_sc00258.1.g00410.1.am.mk, Zpz_sc00258.1.g00450.1.sm.mkhc, Zpz_sc00258.1.g00500.1.sm.mkhc, Zpz_sc00259.1.g00010.1.am.mk,
Zpz_sc00259.1.g00040.1.sm.mkhc, Zpz_sc00259.1.g00070.1.am.mk, Zpz_sc00259.1.g00080.1.sm.mk, Zpz_sc00259.1.g00100.1.sm.mkhc, Zpz_sc00259.1.g00120.1.sm.mkhc, Zpz_sc00259.1.g00240.1.sm.mk, Zpz_sc00259.1.g00280.1.am.mk, Zpz_sc00259.1.g00300.1.sm.mk, Zpz_sc00259.1.g00380.1.sm.mkhc, Zpz_sc00259.1.g00470.1.sm.mk, Zpz_sc00259.1.g00490.1.sm.mk, Zpz_sc00259.1.g00500.1.am.mk, Zpz_sc00259.1.g00530.1.sm.mkhc, Zpz_sc00259.1.g00540.1.sm.mk, Zpz_sc00260.1.g00020.1.sm.mkhc, Zpz_sc00260.1.g00030.1.am.mk, Zpz_sc00260.1.g00040.1.sm.mk, Zpz_sc00260.1.g00060.1.am.mk, Zpz_sc00260.1.g00110.1.sm.mkhc, Zpz_sc00260.1.g00150.1.sm.mk, Zpz_sc00260.1.g00160.1.sm.mkhc, Zpz_sc00260.1.g00200.1.sm.mkhc, Zpz_sc00260.1.g00240.1.sm.mkhc, Zpz_sc00261.1.g00070.1.am.mk, Zpz_sc00261.1.g00080.1.sm.mk,
Zpz_sc00261.1.g00250.1.sm.mk, Zpz_sc00261.1.g00330.1.sm.mk, Zpz_sc00261.1.g00390.1.sm.mkhc, Zpz_sc00261.1.g00400.1.sm.mk, Zpz_sc00261.1.g00540.1.sm.mkhc, Zpz_sc00261.1.g00550.1.sm.mk, Zpz_sc00261.1.g00570.1.sm.mkhc, Zpz_sc00262.1.g00040.1.sm.mk, Zpz_sc00262.1.g00070.1.am.mkhc, Zpz_sc00262.1.g00080.1.am.mk, Zpz_sc00263.1.g00040.1.sm.mkhc, Zpz_sc00263.1.g00050.1.am.mk, Zpz_sc00263.1.g00110.1.sm.mk, Zpz_sc00263.1.g00160.1.sm.mk, Zpz_sc00263.1.g00220.1.am.mkhc, Zpz_sc00263.1.g00320.1.am.mkhc, Zpz_sc00263.1.g00410.1.sm.mkhc, Zpz_sc00263.1.g00430.1.sm.mkhc, Zpz_sc00264.1.g00020.1.am.mk, Zpz_sc00264.1.g00080.1.am.mk, Zpz_sc00264.1.g00140.1.sm.mkhc, Zpz_sc00264.1.g00260.1.sm.mkhc, Zpz_sc00264.1.g00360.1.sm.mkhc, Zpz_sc00264.1.g00370.1.sm.mkhc, Zpz_sc00264.1.g00410.1.am.mk,
Zpz_sc00265.1.g00030.1.sm.mkhc, Zpz_sc00265.1.g00040.1.sm.mkhc, Zpz_sc00265.1.g00130.1.sm.mk, Zpz_sc00265.1.g00170.1.am.mk, Zpz_sc00266.1.g00110.1.am.mk, Zpz_sc00266.1.g00220.1.am.mk, Zpz_sc00266.1.g00270.1.am.mk, Zpz_sc00266.1.g00370.1.am.mkhc, Zpz_sc00266.1.g00380.1.sm.mkhc, Zpz_sc00267.1.g00240.1.sm.mkhc, Zpz_sc00267.1.g00280.1.sm.mk, Zpz_sc00267.1.g00320.1.am.mk, Zpz_sc00267.1.g00360.1.sm.mkhc, Zpz_sc00267.1.g00370.1.am.mk, Zpz_sc00267.1.g00380.1.am.mkhc, Zpz_sc00267.1.g00410.1.am.mkhc, Zpz_sc00268.1.g00020.1.am.mk, Zpz_sc00268.1.g00090.1.am.mk, Zpz_sc00268.1.g00100.1.am.mk, Zpz_sc00268.1.g00110.1.am.mk, Zpz_sc00268.1.g00170.1.am.mk, Zpz_sc00268.1.g00200.1.sm.mk, Zpz_sc00268.1.g00270.1.sm.mkhc, Zpz_sc00268.1.g00400.1.am.mk, Zpz_sc00268.1.g00420.1.sm.mkhc,
Zpz_sc00269.1.g00130.1.sm.mk, Zpz_sc00269.1.g00140.1.sm.mkhc, Zpz_sc00269.1.g00150.1.sm.mkhc, Zpz_sc00269.1.g00160.1.sm.mk, Zpz_sc00269.1.g00250.1.am.mkhc, Zpz_sc00269.1.g00270.1.sm.mkhc, Zpz_sc00269.1.g00320.1.am.mk, Zpz_sc00269.1.g00340.1.sm.mk, Zpz_sc00269.1.g00360.1.am.mk, Zpz_sc00270.1.g00010.1.sm.mkhc, Zpz_sc00270.1.g00020.1.sm.mk, Zpz_sc00270.1.g00100.1.sm.mk, Zpz_sc00271.1.g00100.1.sm.mk, Zpz_sc00271.1.g00170.1.sm.mkhc, Zpz_sc00272.1.g00110.1.am.mkhc, Zpz_sc00272.1.g00120.1.sm.mk, Zpz_sc00272.1.g00170.1.sm.mkhc, Zpz_sc00273.1.g00050.1.sm.mk, Zpz_sc00273.1.g00070.1.am.mk, Zpz_sc00273.1.g00140.1.am.mk, Zpz_sc00273.1.g00160.1.es.mkhc, Zpz_sc00273.1.g00210.1.am.mkhc, Zpz_sc00274.1.g00010.1.am.mk, Zpz_sc00274.1.g00020.1.am.mk, Zpz_sc00274.1.g00030.1.sm.mk,
Zpz_sc00274.1.g00040.1.sm.mkhc, Zpz_sc00274.1.g00070.1.sm.mk, Zpz_sc00274.1.g00080.1.sm.mkhc, Zpz_sc00274.1.g00090.1.am.mk, Zpz_sc00274.1.g00110.1.am.mkhc, Zpz_sc00274.1.g00130.1.sm.mkhc, Zpz_sc00274.1.g00140.1.sm.mk, Zpz_sc00274.1.g00190.1.am.mk, Zpz_sc00274.1.g00200.1.am.mk, Zpz_sc00274.1.g00260.1.am.mkhc, Zpz_sc00275.1.g00030.1.am.mk, Zpz_sc00275.1.g00050.1.sm.mkhc, Zpz_sc00275.1.g00060.1.sm.mkhc, Zpz_sc00275.1.g00110.1.sm.mkhc, Zpz_sc00275.1.g00120.1.sm.mkhc, Zpz_sc00275.1.g00130.1.am.mk, Zpz_sc00275.1.g00160.1.sm.mkhc, Zpz_sc00275.1.g00180.1.am.mk, Zpz_sc00275.1.g00250.1.sm.mk, Zpz_sc00275.1.g00260.1.sm.mkhc, Zpz_sc00275.1.g00290.1.sm.mk, Zpz_sc00275.1.g00300.1.sm.mkhc, Zpz_sc00275.1.g00310.1.am.mk, Zpz_sc00275.1.g00390.1.am.mk, Zpz_sc00275.1.g00400.1.am.mk,
Zpz_sc00276.1.g00050.1.am.mk, Zpz_sc00276.1.g00120.1.am.mkhc, Zpz_sc00276.1.g00140.1.am.mk, Zpz_sc00276.1.g00150.1.am.mkhc, Zpz_sc00276.1.g00170.1.am.mk, Zpz_sc00276.1.g00260.1.am.mkhc, Zpz_sc00276.1.g00280.1.am.mk, Zpz_sc00276.1.g00290.1.am.mk, Zpz_sc00277.1.g00010.1.am.mk, Zpz_sc00277.1.g00080.1.am.mk, Zpz_sc00277.1.g00090.1.sm.mkhc, Zpz_sc00277.1.g00100.1.sm.mkhc, Zpz_sc00277.1.g00140.1.am.mkhc, Zpz_sc00277.1.g00260.1.sm.mkhc, Zpz_sc00277.1.g00390.1.sm.mkhc, Zpz_sc00277.1.g00420.1.sm.mk, Zpz_sc00277.1.g00430.1.sm.mkhc, Zpz_sc00278.1.g00060.1.am.mkhc, Zpz_sc00278.1.g00110.1.am.mk, Zpz_sc00278.1.g00160.1.am.mk, Zpz_sc00278.1.g00190.1.am.mkhc, Zpz_sc00278.1.g00200.1.sm.mkhc, Zpz_sc00278.1.g00300.1.am.mk, Zpz_sc00278.1.g00310.1.am.mkhc, Zpz_sc00278.1.g00320.1.sm.mkhc,
Zpz_sc00278.1.g00420.1.sm.mkhc, Zpz_sc00278.1.g00440.1.am.mkhc, Zpz_sc00278.1.g00460.1.sm.mkhc, Zpz_sc00279.1.g00030.1.am.mk, Zpz_sc00279.1.g00110.1.sm.mkhc, Zpz_sc00279.1.g00170.1.sm.mk, Zpz_sc00279.1.g00180.1.sm.mk, Zpz_sc00279.1.g00270.1.am.mk, Zpz_sc00279.1.g00300.1.am.mk, Zpz_sc00279.1.g00330.1.am.mk, Zpz_sc00279.1.g00340.1.am.mk, Zpz_sc00279.1.g00460.1.sm.mkhc, Zpz_sc00279.1.g00540.1.am.mkhc, Zpz_sc00279.1.g00590.1.sm.mk, Zpz_sc00280.1.g00040.1.am.mk, Zpz_sc00280.1.g00090.1.am.mk, Zpz_sc00280.1.g00110.1.am.mk, Zpz_sc00281.1.g00060.1.am.mk, Zpz_sc00281.1.g00240.1.am.mk, Zpz_sc00281.1.g00250.1.am.mk, Zpz_sc00281.1.g00290.1.am.mk, Zpz_sc00281.1.g00300.1.am.mk, Zpz_sc00281.1.g00340.1.sm.mk, Zpz_sc00281.1.g00350.1.sm.mkhc, Zpz_sc00281.1.g00390.1.am.mk,
Zpz_sc00281.1.g00510.1.am.mk, Zpz_sc00281.1.g00570.1.sm.mkhc, Zpz_sc00282.1.g00020.1.sm.mk, Zpz_sc00282.1.g00140.1.sm.mk, Zpz_sc00282.1.g00190.1.sm.mk, Zpz_sc00282.1.g00210.1.am.mk, Zpz_sc00282.1.g00250.1.am.mk, Zpz_sc00282.1.g00270.1.am.mk, Zpz_sc00282.1.g00290.1.sm.mk, Zpz_sc00282.1.g00300.1.sm.mkhc, Zpz_sc00282.1.g00340.1.sm.mkhc, Zpz_sc00282.1.g00380.1.sm.mk, Zpz_sc00282.1.g00400.1.sm.mkhc, Zpz_sc00282.1.g00530.1.am.mk, Zpz_sc00283.1.g00090.1.am.mk, Zpz_sc00283.1.g00100.1.am.mk, Zpz_sc00283.1.g00160.1.sm.mk, Zpz_sc00283.1.g00170.1.sm.mkhc, Zpz_sc00283.1.g00180.1.sm.mk, Zpz_sc00283.1.g00240.1.sm.mk, Zpz_sc00284.1.g00050.1.sm.mk, Zpz_sc00284.1.g00140.1.am.mk, Zpz_sc00284.1.g00160.1.am.mk, Zpz_sc00284.1.g00250.1.sm.mkhc, Zpz_sc00285.1.g00010.1.am.mk,
Zpz_sc00285.1.g00070.1.am.mk, Zpz_sc00286.1.g00020.1.am.mkhc, Zpz_sc00286.1.g00030.1.am.mk, Zpz_sc00286.1.g00050.1.sm.mkhc, Zpz_sc00286.1.g00230.1.sm.mkhc, Zpz_sc00286.1.g00280.1.am.mk, Zpz_sc00286.1.g00300.1.sm.mkhc, Zpz_sc00286.1.g00370.1.am.mkhc, Zpz_sc00286.1.g00390.1.sm.mk, Zpz_sc00286.1.g00430.1.sm.mk, Zpz_sc00286.1.g00500.1.sm.mkhc, Zpz_sc00287.1.g00200.1.sm.mkhc, Zpz_sc00287.1.g00210.1.am.mk, Zpz_sc00287.1.g00230.1.am.mk, Zpz_sc00288.1.g00040.1.am.mkhc, Zpz_sc00288.1.g00050.1.sm.mkhc, Zpz_sc00288.1.g00060.1.sm.mk, Zpz_sc00288.1.g00140.1.am.mk, Zpz_sc00288.1.g00190.1.sm.mk, Zpz_sc00288.1.g00260.1.am.mk, Zpz_sc00289.1.g00040.1.sm.mkhc, Zpz_sc00289.1.g00050.1.sm.mk, Zpz_sc00289.1.g00070.1.sm.mkhc, Zpz_sc00289.1.g00080.1.sm.mkhc, Zpz_sc00289.1.g00110.1.am.mk,
Zpz_sc00289.1.g00180.1.sm.mkhc, Zpz_sc00289.1.g00190.1.sm.mkhc, Zpz_sc00289.1.g00230.1.sm.mkhc, Zpz_sc00289.1.g00240.1.am.mk, Zpz_sc00289.1.g00320.1.sm.mkhc, Zpz_sc00289.1.g00360.1.es.mkhc, Zpz_sc00290.1.g00210.1.sm.mk, Zpz_sc00291.1.g00080.1.sm.mkhc, Zpz_sc00291.1.g00190.1.am.mk, Zpz_sc00291.1.g00220.1.sm.mk, Zpz_sc00291.1.g00230.1.sm.mk, Zpz_sc00291.1.g00240.1.sm.mkhc, Zpz_sc00291.1.g00290.1.sm.mkhc, Zpz_sc00292.1.g00030.1.sm.mkhc, Zpz_sc00292.1.g00070.1.am.mkhc, Zpz_sc00292.1.g00200.1.sm.mkhc, Zpz_sc00292.1.g00210.1.sm.mkhc, Zpz_sc00292.1.g00230.1.sm.mk, Zpz_sc00292.1.g00250.1.am.mk, Zpz_sc00292.1.g00310.1.sm.mkhc, Zpz_sc00292.1.g00350.1.sm.mk, Zpz_sc00292.1.g00360.1.am.mkhc, Zpz_sc00292.1.g00380.1.sm.mkhc, Zpz_sc00293.1.g00060.1.sm.mkhc, Zpz_sc00294.1.g00020.1.am.mk,
Zpz_sc00294.1.g00130.1.sm.mk, Zpz_sc00294.1.g00160.1.sm.mk, Zpz_sc00294.1.g00190.1.sm.mkhc, Zpz_sc00294.1.g00200.1.am.mk, Zpz_sc00294.1.g00210.1.am.mkhc, Zpz_sc00294.1.g00330.1.am.mk, Zpz_sc00294.1.g00340.1.am.mk, Zpz_sc00294.1.g00370.1.sm.mk, Zpz_sc00294.1.g00470.1.am.mk, Zpz_sc00295.1.g00020.1.sm.mk, Zpz_sc00296.1.g00150.1.sm.mk, Zpz_sc00297.1.g00160.1.sm.mk, Zpz_sc00297.1.g00180.1.am.mk, Zpz_sc00297.1.g00190.1.sm.mk, Zpz_sc00298.1.g00010.1.sm.mk, Zpz_sc00298.1.g00160.1.sm.mkhc, Zpz_sc00298.1.g00190.1.am.mk, Zpz_sc00298.1.g00200.1.sm.mk, Zpz_sc00298.1.g00220.1.sm.mkhc, Zpz_sc00298.1.g00240.1.am.mkhc, Zpz_sc00298.1.g00250.1.am.mk, Zpz_sc00298.1.g00260.1.am.mk, Zpz_sc00298.1.g00270.1.am.mk, Zpz_sc00298.1.g00280.1.am.mkhc, Zpz_sc00298.1.g00300.1.sm.mkhc,
Zpz_sc00298.1.g00320.1.sm.mk, Zpz_sc00298.1.g00360.1.sm.mk, Zpz_sc00298.1.g00410.1.am.mk, Zpz_sc00298.1.g00450.1.sm.mk, Zpz_sc00299.1.g00130.1.am.mk, Zpz_sc00299.1.g00140.1.am.mk, Zpz_sc00299.1.g00190.1.am.mk, Zpz_sc00300.1.g00020.1.sm.mkhc, Zpz_sc00300.1.g00030.1.sm.mkhc, Zpz_sc00300.1.g00040.1.sm.mk, Zpz_sc00301.1.g00010.1.am.mk, Zpz_sc00301.1.g00050.1.am.mk, Zpz_sc00301.1.g00070.1.sm.mkhc, Zpz_sc00301.1.g00080.1.am.mkhc, Zpz_sc00301.1.g00090.1.sm.mkhc, Zpz_sc00301.1.g00100.1.am.mk, Zpz_sc00301.1.g00160.1.am.mk, Zpz_sc00301.1.g00180.1.sm.mkhc, Zpz_sc00301.1.g00280.1.am.mkhc, Zpz_sc00301.1.g00330.1.sm.mkhc, Zpz_sc00302.1.g00080.1.sm.mk, Zpz_sc00302.1.g00130.1.sm.mk, Zpz_sc00302.1.g00180.1.sm.mkhc, Zpz_sc00303.1.g00150.1.am.mk, Zpz_sc00303.1.g00200.1.sm.mk,
Zpz_sc00304.1.g00020.1.sm.mkhc, Zpz_sc00304.1.g00050.1.sm.mkhc, Zpz_sc00304.1.g00080.1.sm.mk, Zpz_sc00304.1.g00120.1.sm.mkhc, Zpz_sc00304.1.g00170.1.sm.mkhc, Zpz_sc00304.1.g00200.1.am.mk, Zpz_sc00304.1.g00370.1.am.mk, Zpz_sc00304.1.g00410.1.sm.mkhc, Zpz_sc00306.1.g00020.1.sm.mk, Zpz_sc00306.1.g00040.1.sm.mkhc, Zpz_sc00306.1.g00210.1.sm.mkhc, Zpz_sc00306.1.g00300.1.sm.mk, Zpz_sc00306.1.g00340.1.am.mk, Zpz_sc00306.1.g00400.1.sm.mk, Zpz_sc00307.1.g00020.1.am.mk, Zpz_sc00307.1.g00060.1.sm.mkhc, Zpz_sc00307.1.g00070.1.sm.mkhc, Zpz_sc00307.1.g00200.1.am.mk, Zpz_sc00308.1.g00150.1.sm.mkhc, Zpz_sc00309.1.g00030.1.sm.mkhc, Zpz_sc00309.1.g00040.1.am.mk, Zpz_sc00309.1.g00050.1.am.mk, Zpz_sc00309.1.g00140.1.sm.mkhc, Zpz_sc00309.1.g00170.1.sm.mkhc, Zpz_sc00309.1.g00180.1.am.mk,
Zpz_sc00309.1.g00220.1.sm.mkhc, Zpz_sc00309.1.g00260.1.sm.mkhc, Zpz_sc00309.1.g00300.1.sm.mk, Zpz_sc00309.1.g00380.1.sm.mkhc, Zpz_sc00309.1.g00420.1.es.mkhc, Zpz_sc00309.1.g00450.1.sm.mkhc, Zpz_sc00309.1.g00460.1.sm.mk, Zpz_sc00309.1.g00490.1.sm.mk, Zpz_sc00309.1.g00500.1.sm.mk, Zpz_sc00310.1.g00040.1.sm.mkhc, Zpz_sc00310.1.g00050.1.sm.mk, Zpz_sc00310.1.g00090.1.am.mkhc, Zpz_sc00310.1.g00110.1.es.mkhc, Zpz_sc00310.1.g00120.1.sm.mk, Zpz_sc00310.1.g00220.1.am.mkhc, Zpz_sc00310.1.g00360.1.sm.mkhc, Zpz_sc00311.1.g00030.1.am.mkhc, Zpz_sc00311.1.g00050.1.am.mk, Zpz_sc00311.1.g00150.1.am.mkhc, Zpz_sc00311.1.g00160.1.am.mk, Zpz_sc00311.1.g00210.1.sm.mk, Zpz_sc00311.1.g00280.1.am.mk, Zpz_sc00312.1.g00030.1.sm.mkhc, Zpz_sc00312.1.g00090.1.am.mk, Zpz_sc00312.1.g00220.1.sm.mk,
Zpz_sc00312.1.g00260.1.sm.mk, Zpz_sc00312.1.g00310.1.am.mk, Zpz_sc00312.1.g00380.1.am.mk, Zpz_sc00313.1.g00020.1.sm.mkhc, Zpz_sc00313.1.g00030.1.am.mk, Zpz_sc00313.1.g00050.1.am.mkhc, Zpz_sc00313.1.g00100.1.sm.mkhc, Zpz_sc00313.1.g00110.1.am.mk, Zpz_sc00313.1.g00150.1.sm.mk, Zpz_sc00313.1.g00160.1.sm.mkhc, Zpz_sc00313.1.g00180.1.sm.mk, Zpz_sc00313.1.g00190.1.am.mk, Zpz_sc00313.1.g00220.1.sm.mkhc, Zpz_sc00313.1.g00250.1.sm.mkhc, Zpz_sc00313.1.g00370.1.sm.mk, Zpz_sc00313.1.g00380.1.am.mkhc, Zpz_sc00314.1.g00030.1.am.mk, Zpz_sc00314.1.g00040.1.sm.mk, Zpz_sc00314.1.g00070.1.sm.mkhc, Zpz_sc00314.1.g00080.1.am.mk, Zpz_sc00314.1.g00090.1.am.mk, Zpz_sc00314.1.g00110.1.sm.mkhc, Zpz_sc00314.1.g00140.1.sm.mk, Zpz_sc00314.1.g00150.1.am.mk, Zpz_sc00314.1.g00200.1.sm.mk,
Zpz_sc00314.1.g00210.1.am.mk, Zpz_sc00314.1.g00260.1.sm.mk, Zpz_sc00314.1.g00390.1.am.mk, Zpz_sc00314.1.g00410.1.sm.mk, Zpz_sc00314.1.g00420.1.am.mk, Zpz_sc00314.1.g00450.1.am.mk, Zpz_sc00314.1.g00460.1.sm.mk, Zpz_sc00315.1.g00010.1.sm.mkhc, Zpz_sc00315.1.g00020.1.sm.mkhc, Zpz_sc00315.1.g00070.1.sm.mkhc, Zpz_sc00315.1.g00200.1.am.mkhc, Zpz_sc00315.1.g00220.1.am.mk, Zpz_sc00315.1.g00260.1.am.mkhc, Zpz_sc00315.1.g00270.1.sm.mkhc, Zpz_sc00315.1.g00290.1.am.mk, Zpz_sc00315.1.g00300.1.sm.mk, Zpz_sc00315.1.g00310.1.am.mk, Zpz_sc00315.1.g00320.1.am.mk, Zpz_sc00315.1.g00330.1.sm.mkhc, Zpz_sc00315.1.g00360.1.sm.mk, Zpz_sc00315.1.g00370.1.sm.mkhc, Zpz_sc00315.1.g00380.1.sm.mkhc, Zpz_sc00315.1.g00390.1.sm.mkhc, Zpz_sc00315.1.g00450.1.sm.mkhc, Zpz_sc00315.1.g00460.1.sm.mkhc,
Zpz_sc00316.1.g00030.1.sm.mkhc, Zpz_sc00316.1.g00160.1.am.mkhc, Zpz_sc00316.1.g00170.1.sm.mkhc, Zpz_sc00316.1.g00190.1.sm.mk, Zpz_sc00316.1.g00360.1.am.mkhc, Zpz_sc00316.1.g00450.1.sm.mkhc, Zpz_sc00316.1.g00460.1.am.mk, Zpz_sc00317.1.g00020.1.am.mk, Zpz_sc00317.1.g00190.1.sm.mk, Zpz_sc00318.1.g00050.1.sm.mk, Zpz_sc00318.1.g00080.1.sm.mkhc, Zpz_sc00318.1.g00160.1.sm.mkhc, Zpz_sc00318.1.g00180.1.sm.mkhc, Zpz_sc00318.1.g00190.1.am.mk, Zpz_sc00318.1.g00200.1.am.mk, Zpz_sc00318.1.g00210.1.sm.mkhc, Zpz_sc00318.1.g00220.1.am.mk, Zpz_sc00318.1.g00230.1.am.mk, Zpz_sc00318.1.g00280.1.sm.mkhc, Zpz_sc00318.1.g00330.1.am.mkhc, Zpz_sc00319.1.g00050.1.sm.mk, Zpz_sc00319.1.g00070.1.am.mk, Zpz_sc00320.1.g00020.1.am.mk, Zpz_sc00321.1.g00010.1.sm.mkhc, Zpz_sc00321.1.g00050.1.sm.mk,
Zpz_sc00321.1.g00060.1.sm.mkhc, Zpz_sc00321.1.g00120.1.am.mk, Zpz_sc00321.1.g00130.1.am.mk, Zpz_sc00321.1.g00160.1.am.mk, Zpz_sc00321.1.g00170.1.am.mk, Zpz_sc00321.1.g00240.1.sm.mk, Zpz_sc00322.1.g00040.1.sm.mk, Zpz_sc00322.1.g00050.1.sm.mk, Zpz_sc00322.1.g00060.1.sm.mk, Zpz_sc00322.1.g00070.1.sm.mk, Zpz_sc00322.1.g00120.1.am.mk, Zpz_sc00322.1.g00230.1.sm.mk, Zpz_sc00322.1.g00240.1.sm.mkhc, Zpz_sc00322.1.g00260.1.sm.mkhc, Zpz_sc00322.1.g00270.1.am.mk, Zpz_sc00322.1.g00280.1.am.mkhc, Zpz_sc00322.1.g00480.1.sm.mk, Zpz_sc00322.1.g00570.1.sm.mkhc, Zpz_sc00322.1.g00590.1.sm.mk, Zpz_sc00322.1.g00600.1.sm.mk, Zpz_sc00322.1.g00640.1.am.mk, Zpz_sc00324.1.g00010.1.am.mk, Zpz_sc00324.1.g00020.1.sm.mk, Zpz_sc00324.1.g00090.1.am.mk, Zpz_sc00324.1.g00140.1.am.mkhc,
Zpz_sc00325.1.g00010.1.am.mk, Zpz_sc00326.1.g00010.1.am.mk, Zpz_sc00327.1.g00040.1.sm.mk, Zpz_sc00327.1.g00180.1.sm.mkhc, Zpz_sc00328.1.g00140.1.sm.mk, Zpz_sc00328.1.g00150.1.am.mk, Zpz_sc00329.1.g00070.1.sm.mk, Zpz_sc00329.1.g00150.1.am.mk, Zpz_sc00329.1.g00220.1.am.mk, Zpz_sc00330.1.g00150.1.am.mk, Zpz_sc00330.1.g00160.1.sm.mk, Zpz_sc00330.1.g00170.1.es.mkhc, Zpz_sc00330.1.g00180.1.sm.mk, Zpz_sc00330.1.g00210.1.sm.mk, Zpz_sc00331.1.g00010.1.am.mk, Zpz_sc00331.1.g00030.1.am.mk, Zpz_sc00332.1.g00010.1.sm.mkhc, Zpz_sc00332.1.g00080.1.am.mk, Zpz_sc00332.1.g00220.1.sm.mkhc, Zpz_sc00333.1.g00150.1.am.mk, Zpz_sc00334.1.g00010.1.am.mk, Zpz_sc00334.1.g00040.1.am.mk, Zpz_sc00334.1.g00050.1.sm.mk, Zpz_sc00334.1.g00070.1.sm.mkhc, Zpz_sc00334.1.g00110.1.sm.mkhc,
Zpz_sc00334.1.g00260.1.am.mk, Zpz_sc00334.1.g00320.1.sm.mkhc, Zpz_sc00335.1.g00010.1.am.mk, Zpz_sc00335.1.g00050.1.am.mk, Zpz_sc00335.1.g00170.1.am.mk, Zpz_sc00336.1.g00070.1.sm.mkhc, Zpz_sc00336.1.g00120.1.sm.mkhc, Zpz_sc00336.1.g00210.1.sm.mkhc, Zpz_sc00336.1.g00260.1.sm.mk, Zpz_sc00336.1.g00280.1.sm.mkhc, Zpz_sc00336.1.g00440.1.sm.mkhc, Zpz_sc00337.1.g00080.1.am.mk, Zpz_sc00337.1.g00140.1.sm.mk, Zpz_sc00337.1.g00200.1.am.mk, Zpz_sc00337.1.g00210.1.am.mk, Zpz_sc00337.1.g00220.1.sm.mkhc, Zpz_sc00337.1.g00290.1.sm.mkhc, Zpz_sc00337.1.g00300.1.sm.mkhc, Zpz_sc00337.1.g00310.1.sm.mkhc, Zpz_sc00337.1.g00320.1.sm.mk, Zpz_sc00337.1.g00340.1.sm.mk, Zpz_sc00338.1.g00070.1.sm.mkhc, Zpz_sc00338.1.g00080.1.am.mk, Zpz_sc00338.1.g00090.1.sm.mkhc, Zpz_sc00338.1.g00120.1.sm.mkhc,
Zpz_sc00338.1.g00140.1.sm.mkhc, Zpz_sc00338.1.g00170.1.sm.mkhc, Zpz_sc00338.1.g00180.1.sm.mk, Zpz_sc00338.1.g00210.1.am.mk, Zpz_sc00338.1.g00350.1.am.mkhc, Zpz_sc00338.1.g00360.1.sm.mk, Zpz_sc00339.1.g00100.1.sm.mk, Zpz_sc00339.1.g00110.1.sm.mkhc, Zpz_sc00339.1.g00120.1.sm.mkhc, Zpz_sc00339.1.g00130.1.sm.mkhc, Zpz_sc00339.1.g00170.1.sm.mkhc, Zpz_sc00339.1.g00180.1.sm.mk, Zpz_sc00339.1.g00220.1.sm.mkhc, Zpz_sc00339.1.g00240.1.am.mk, Zpz_sc00339.1.g00260.1.sm.mk, Zpz_sc00339.1.g00270.1.sm.mkhc, Zpz_sc00339.1.g00290.1.am.mk, Zpz_sc00339.1.g00300.1.am.mk, Zpz_sc00339.1.g00310.1.am.mk, Zpz_sc00339.1.g00340.1.sm.mkhc, Zpz_sc00339.1.g00350.1.am.mk, Zpz_sc00340.1.g00010.1.sm.mkhc, Zpz_sc00340.1.g00020.1.am.mk, Zpz_sc00340.1.g00050.1.sm.mk, Zpz_sc00341.1.g00050.1.am.mk,
Zpz_sc00341.1.g00090.1.am.mkhc, Zpz_sc00341.1.g00120.1.am.mk, Zpz_sc00341.1.g00130.1.sm.mkhc, Zpz_sc00341.1.g00140.1.am.mkhc, Zpz_sc00341.1.g00170.1.sm.mkhc, Zpz_sc00341.1.g00300.1.sm.mk, Zpz_sc00341.1.g00360.1.sm.mkhc, Zpz_sc00341.1.g00370.1.am.mk, Zpz_sc00341.1.g00380.1.am.mkhc, Zpz_sc00341.1.g00460.1.am.mk, Zpz_sc00341.1.g00470.1.am.mk, Zpz_sc00342.1.g00030.1.sm.mk, Zpz_sc00342.1.g00070.1.am.mk, Zpz_sc00344.1.g00150.1.sm.mk, Zpz_sc00344.1.g00220.1.sm.mkhc, Zpz_sc00345.1.g00050.1.am.mk, Zpz_sc00345.1.g00080.1.sm.mk, Zpz_sc00345.1.g00110.1.am.mk, Zpz_sc00345.1.g00130.1.sm.mkhc, Zpz_sc00345.1.g00140.1.sm.mk, Zpz_sc00345.1.g00210.1.am.mk, Zpz_sc00345.1.g00240.1.sm.mk, Zpz_sc00346.1.g00090.1.sm.mkhc, Zpz_sc00346.1.g00110.1.sm.mk, Zpz_sc00346.1.g00120.1.sm.mk,
Zpz_sc00346.1.g00130.1.sm.mk, Zpz_sc00346.1.g00140.1.sm.mk, Zpz_sc00346.1.g00330.1.sm.mkhc, Zpz_sc00346.1.g00340.1.sm.mk, Zpz_sc00346.1.g00350.1.sm.mk, Zpz_sc00346.1.g00380.1.am.mk, Zpz_sc00346.1.g00400.1.sm.mk, Zpz_sc00346.1.g00410.1.sm.mk, Zpz_sc00346.1.g00440.1.sm.mk, Zpz_sc00346.1.g00540.1.am.mk, Zpz_sc00347.1.g00010.1.am.mk, Zpz_sc00347.1.g00040.1.am.mk, Zpz_sc00347.1.g00050.1.am.mkhc, Zpz_sc00347.1.g00120.1.am.mk, Zpz_sc00348.1.g00160.1.sm.mk, Zpz_sc00348.1.g00170.1.am.mk, Zpz_sc00349.1.g00040.1.am.mk, Zpz_sc00349.1.g00060.1.es.mkhc, Zpz_sc00349.1.g00110.1.sm.mkhc, Zpz_sc00349.1.g00150.1.am.mk, Zpz_sc00349.1.g00320.1.am.mk, Zpz_sc00350.1.g00020.1.am.mk, Zpz_sc00350.1.g00050.1.sm.mk, Zpz_sc00350.1.g00060.1.am.mk, Zpz_sc00350.1.g00100.1.sm.mk,
Zpz_sc00350.1.g00140.1.sm.mkhc, Zpz_sc00350.1.g00240.1.am.mk, Zpz_sc00350.1.g00340.1.am.mk, Zpz_sc00350.1.g00370.1.sm.mkhc, Zpz_sc00351.1.g00010.1.am.mk, Zpz_sc00351.1.g00020.1.sm.mk, Zpz_sc00351.1.g00030.1.sm.mk, Zpz_sc00351.1.g00070.1.am.mk, Zpz_sc00351.1.g00080.1.am.mk, Zpz_sc00351.1.g00090.1.sm.mkhc, Zpz_sc00351.1.g00100.1.sm.mkhc, Zpz_sc00351.1.g00110.1.sm.mk, Zpz_sc00351.1.g00150.1.sm.mk, Zpz_sc00351.1.g00260.1.sm.mk, Zpz_sc00351.1.g00270.1.sm.mk, Zpz_sc00351.1.g00290.1.sm.mk, Zpz_sc00351.1.g00310.1.am.mkhc, Zpz_sc00351.1.g00320.1.sm.mk, Zpz_sc00351.1.g00330.1.am.mkhc, Zpz_sc00352.1.g00080.1.am.mk, Zpz_sc00352.1.g00180.1.am.mk, Zpz_sc00353.1.g00040.1.am.mk, Zpz_sc00354.1.g00030.1.sm.mkhc, Zpz_sc00354.1.g00060.1.am.mk, Zpz_sc00354.1.g00070.1.am.mk,
Zpz_sc00354.1.g00080.1.am.mk, Zpz_sc00354.1.g00150.1.sm.mk, Zpz_sc00354.1.g00160.1.am.mk, Zpz_sc00355.1.g00030.1.sm.mkhc, Zpz_sc00355.1.g00080.1.sm.mkhc, Zpz_sc00355.1.g00210.1.sm.mk, Zpz_sc00355.1.g00310.1.am.mkhc, Zpz_sc00355.1.g00320.1.sm.mkhc, Zpz_sc00355.1.g00360.1.sm.mk, Zpz_sc00356.1.g00120.1.am.mk, Zpz_sc00356.1.g00150.1.sm.mkhc, Zpz_sc00356.1.g00180.1.am.mk, Zpz_sc00356.1.g00250.1.am.mk, Zpz_sc00356.1.g00330.1.sm.mk, Zpz_sc00356.1.g00400.1.es.mkhc, Zpz_sc00356.1.g00450.1.sm.mkhc, Zpz_sc00357.1.g00170.1.sm.mk, Zpz_sc00357.1.g00200.1.sm.mk, Zpz_sc00357.1.g00230.1.sm.mk, Zpz_sc00357.1.g00240.1.am.mk, Zpz_sc00357.1.g00260.1.am.mk, Zpz_sc00357.1.g00300.1.am.mk, Zpz_sc00357.1.g00310.1.am.mk, Zpz_sc00357.1.g00350.1.sm.mkhc, Zpz_sc00358.1.g00100.1.sm.mkhc,
Zpz_sc00358.1.g00120.1.am.mk, Zpz_sc00358.1.g00130.1.am.mkhc, Zpz_sc00358.1.g00160.1.sm.mkhc, Zpz_sc00358.1.g00170.1.sm.mkhc, Zpz_sc00358.1.g00180.1.am.mk, Zpz_sc00358.1.g00220.1.sm.mkhc, Zpz_sc00358.1.g00230.1.sm.mkhc, Zpz_sc00358.1.g00400.1.sm.mkhc, Zpz_sc00358.1.g00420.1.es.mkhc, Zpz_sc00358.1.g00430.1.sm.mkhc, Zpz_sc00358.1.g00440.1.sm.mkhc, Zpz_sc00359.1.g00110.1.am.mk, Zpz_sc00359.1.g00190.1.sm.mkhc, Zpz_sc00360.1.g00020.1.am.mk, Zpz_sc00360.1.g00100.1.sm.mkhc, Zpz_sc00360.1.g00130.1.am.mk, Zpz_sc00360.1.g00140.1.sm.mk, Zpz_sc00360.1.g00150.1.sm.mk, Zpz_sc00360.1.g00160.1.am.mk, Zpz_sc00360.1.g00290.1.sm.mkhc, Zpz_sc00360.1.g00340.1.sm.mk, Zpz_sc00361.1.g00050.1.am.mk, Zpz_sc00361.1.g00060.1.sm.mk, Zpz_sc00361.1.g00070.1.sm.mkhc, Zpz_sc00361.1.g00080.1.sm.mkhc
